S-adenosyl-L-methionine biosynthesis in Methanothermobacter defluvii

Class: Amino-acid biosynthesis. Proteins placed by automatic annotation (unreviewed entries).

Sub-pathway: S-adenosyl-L-methionine from L-methionine
Step 1 of 1: methionine adenosyltransferase (EC 2.5.1.6). Genes: mat (C7452_0012, A0A371NDR0)
  L-methionine + ATP + H2O = S-adenosyl-L-methionine + phosphate + diphosphate [RHEA:21080]

Not placed at a step:
Member: S-adenosylhomocysteine deaminase (EC 3.5.4.28); 5'-deoxyadenosine deaminase (EC 3.5.4.41); S-methyl-5'-thioadenosine deaminase (EC 3.5.4.31); adenosine deaminase (EC 3.5.4.4). Genes: dadD (C7452_1399, A0A371ND64)
  S-adenosyl-L-homocysteine + H2O + H(+) = S-inosyl-L-homocysteine + NH4(+) [RHEA:20716]
  5'-deoxyadenosine + H2O + H(+) = 5'-deoxyinosine + NH4(+) [RHEA:42892]
  S-methyl-5'-thioadenosine + H2O + H(+) = S-methyl-5'-thioinosine + NH4(+) [RHEA:25025]
  adenosine + H2O + H(+) = inosine + NH4(+) [RHEA:24408]
Member: S-inosyl-L-homocysteine hydrolase (EC 3.13.1.9). Genes: C7452_1271 (A0A371ND16)
  S-inosyl-L-homocysteine + H2O = L-homocysteine + inosine [RHEA:59828]
